One subsystem of EMBL GEMs Xylella fastidiosa 9a5c, a genome-scale metabolic model of Xylella fastidiosa 9a5c: 3 reactions and 3 genes.
The model file names no subsystems; reactions are grouped by the subsystem or pathway that their identifiers have in BiGG, VMH, KEGG or MetaCyc, so a group may be only a fragment of its pathway.

1. Adenylate kinase (d form)
   DAMP + DATP <-> 2 DADP  (cytosol)
   Genes: WP_010892815.1

2. Adenylate kinase
   CTP + DCMP <-> CDP + DCDP  (cytosol)

3. Sulfate adenylyltransferase, EC 2.7.7.4
   ATP + H+ + Sulfate -> Adenosine 5'-phosphosulfate + Diphosphate  (cytosol)
   Genes: WP_010894002.1 and WP_031337887.1

Genes: WP_010892815.1, WP_010894002.1, WP_031337887.1

Subsystem: Nucleotides